Protein modification > cysteine disulfide formation > endoplasmic reticulum > protein disulfide isomerase (PDI-A)
Acer truncatum, MapMan bin assignment (PLAZA 5.0)

Identifier: 18.12.1.5
Parent bin: Protein modification > cysteine disulfide formation > endoplasmic reticulum

Genes assigned to this bin (2):
- Atru.chr3.3688
- Atru.chr5.1047
